Organism: Physcomitrium patens
Source: MapMan bin assignment (MapMan store resource 542)

Genes assigned to this bin (2):
- pp3c10_20040v3.1
- pp3c3_33250v3.1

MapMan bin: Protein modification > glycosylation > O-linked glycosylation > serine/threonine O-linked glycosylation > serine alpha-1,3-galactosyltransferase (SGT1)
Identifier: 18.1.2.2.4
Parent bin: Protein modification > glycosylation > O-linked glycosylation > serine/threonine O-linked glycosylation
